Organism: Molothrus ater. Proteins placed by automatic annotation (unreviewed entries).

Sub-pathway: L-arginine from L-ornithine and carbamoyl phosphate
Step 2 of 3: argininosuccinate synthase (EC 6.3.4.5). Genes: Ass1 (MOLATE_R10513, A0A7L3VJU7)
  L-citrulline + L-aspartate + ATP = 2-(N(omega)-L-arginino)succinate + AMP + diphosphate + H(+) [RHEA:10932]

Pathway: L-arginine biosynthesis (amino-acid biosynthesis) in Molothrus ater.
